Acarbose and validamycin biosynthesis - Ornithobacterium rhinotracheale DSM 15997
KEGG pathway orh00525
Organism: Ornithobacterium rhinotracheale DSM 15997 (Prokaryotes > Bacteria > Bacteroidota > Ornithobacterium)
Derived from the reference map by orthology, which does not show that the pathway is active here.
Class: Metabolism > Biosynthesis of other secondary metabolites

Reactions:
- D-Glucose 1-phosphate => dTDP-glucose. dTTP + D-Glucose 1-phosphate <=> Diphosphate + dTDP-glucose (R02328, EC 2.7.7.24). Catalysed by glucose-1-phosphate thymidylyltransferase: Ornrh_0885.
- dTDP-glucose => dTDP-4-oxo-6-deoxy-D-glucose. dTDP-glucose <=> dTDP-4-oxo-6-deoxy-D-glucose + H2O (R06513, EC 4.2.1.46). Catalysed by dTDP-glucose 4,6-dehydratase: Ornrh_0883.
